9940 (GEMsforTrophicLevels): genome-scale metabolic model of Ovis aries
The genome-scale metabolic model of Sheep

The model has 12832 reactions, 8348 metabolites and 3611 genes. Metabolites by compartment: cytosol 3325, extracellular 1665, mitochondria 946, endoplasmic reticulum 932, peroxisome 508, lysosome 457, Golgi apparatus 339, nucleus 174, inner mitochondria 2.

Subsystems (reactions, genes):
- Transport reactions: 4152, 616
- Exchange/demand reactions: 1648, 0
- Drug metabolism: 548, 63
- Fatty acid oxidation: 523, 74
- Peptide metabolism: 242, 0
- Bile acid biosynthesis: 225, 84
- Formation and hydrolysis of cholesterol esters: 179, 5
- Leukotriene metabolism: 168, 191
- Phenylalanine, tyrosine and tryptophan biosynthesis: 160, 185
- Isolated: 148, 934
- Xenobiotics metabolism: 145, 78
- Carnitine shuttle (endoplasmic reticular): 131, 7
- Sphingolipid metabolism: 131, 132
- Nucleotide metabolism: 125, 157
- Arachidonic acid metabolism: 120, 104
- Carnitine shuttle (mitochondrial): 112, 9
- Purine metabolism: 110, 142
- Glycerophospholipid metabolism: 106, 129
- Arginine and proline metabolism: 100, 68
- Miscellaneous: 97, 82
- N-glycan metabolism: 95, 76
- Inositol phosphate metabolism: 92, 103
- Retinol metabolism: 85, 108
- Pyrimidine metabolism: 78, 75
- Tyrosine metabolism: 78, 41
- Glycerolipid metabolism: 76, 73
- Keratan sulfate degradation: 76, 13
- Fatty acid biosynthesis: 75, 26
- Glycine, serine and threonine metabolism: 68, 62
- Fatty acid activation (cytosolic): 67, 20
- Omega-3 fatty acid metabolism: 67, 56
- Estrogen metabolism: 66, 60
- Steroid metabolism: 65, 69
- Prostaglandin biosynthesis: 65, 47
- Folate metabolism: 65, 30
- Acyl-CoA hydrolysis: 64, 9
- Cholesterol metabolism: 62, 32
- Omega-6 fatty acid metabolism: 59, 39
- Beta oxidation of even-chain fatty acids (mitochondrial): 59, 12
- Keratan sulfate biosynthesis: 59, 19
- Valine, leucine, and isoleucine metabolism: 58, 68
- Eicosanoid metabolism: 57, 43
- Carnitine shuttle (cytosolic): 57, 3
- Fatty acid activation (endoplasmic reticular): 55, 15
- Vitamin E metabolism: 51, 41
- Beta oxidation of even-chain fatty acids (peroxisomal): 50, 8
- Pool reactions: 49, 18
- Cysteine and methionine metabolism: 47, 46
- Tricarboxylic acid cycle and glyoxylate/dicarboxylate metabolism: 47, 50
- Glycosphingolipid biosynthesis-lacto and neolacto series: 46, 24
- Chondroitin / heparan sulfate biosynthesis: 45, 42
- Chondroitin sulfate degradation: 44, 18
- Blood group biosynthesis: 44, 13
- Glycolysis / Gluconeogenesis: 41, 73
- Lysine metabolism: 41, 53
- Starch and sucrose metabolism: 38, 26
- Alanine, aspartate and glutamate metabolism: 38, 40
- Amino sugar and nucleotide sugar metabolism: 38, 30
- Beta oxidation of unsaturated fatty acids (n-9) (peroxisomal): 38, 8
- Beta oxidation of odd-chain fatty acids (mitochondrial): 38, 11
- Glycosphingolipid biosynthesis-ganglio series: 37, 25
- Protein degradation: 36, 21
- Linoleate metabolism: 35, 44
- Pyruvate metabolism: 34, 45
- Vitamin D metabolism: 34, 10
- Bile acid recycling: 33, 23
- Fatty acid biosynthesis (unsaturated): 32, 17
- Nicotinate and nicotinamide metabolism: 32, 47
- Pentose phosphate pathway: 31, 29
- Fatty acid biosynthesis (even-chain): 30, 6
- Heparan sulfate degradation: 30, 14
- Fatty acid biosynthesis (odd-chain): 29, 1
- Cholesterol biosynthesis 1 (Bloch pathway): 27, 29
- Biopterin metabolism: 27, 15
- Glycosphingolipid metabolism: 24, 72
- Glycosylphosphatidylinositol (GPI)-anchor biosynthesis: 24, 26
- Fructose and mannose metabolism: 23, 35
- Propanoate metabolism: 23, 39
- Protein assembly: 23, 16
- Metabolism of other amino acids: 22, 30
- Beta oxidation of poly-unsaturated fatty acids (mitochondrial): 22, 11
- Androgen metabolism: 22, 20
- Porphyrin metabolism: 22, 20
- Aminoacyl-tRNA biosynthesis: 21, 22
- Acylglycerides metabolism: 21, 46
- Beta oxidation of phytanic acid (peroxisomal): 21, 27
- Beta oxidation of unsaturated fatty acids (n-9) (mitochondrial): 21, 11
- Histidine metabolism: 20, 58
- Fatty acid elongation (even-chain): 20, 17
- Pantothenate and CoA biosynthesis: 20, 15
- Serotonin and melatonin biosynthesis: 20, 54
- Tryptophan metabolism: 19, 28
- Beta oxidation of di-unsaturated fatty acids (n-6) (peroxisomal): 19, 10
- Beta oxidation of di-unsaturated fatty acids (n-6) (mitochondrial): 19, 13
- Galactose metabolism: 18, 26
- O-glycan metabolism: 18, 29
- Artificial reactions: 18, 0
- Phosphatidylinositol phosphate metabolism: 18, 21
- Beta-alanine metabolism: 17, 25
- Beta oxidation of unsaturated fatty acids (n-7) (mitochondrial): 17, 11
- Terpenoid backbone biosynthesis: 17, 14
- Pentose and glucuronate interconversions: 16, 14
- Glutathione metabolism: 16, 31
- Cholesterol biosynthesis 3 (Kandustch-Russell pathway): 16, 10
- Ether lipid metabolism: 16, 48
- Ascorbate and aldarate metabolism: 16, 16
- Beta oxidation of branched-chain fatty acids (mitochondrial): 13, 10
- Fatty acid elongation (odd-chain): 12, 17
- Fatty acid desaturation (even-chain): 12, 7
- Dietary fiber binding: 12, 0
- Glycosphingolipid biosynthesis-globo series: 11, 16
- Vitamin B6 metabolism: 11, 7
- Protein modification: 10, 192
- Oxidative phosphorylation: 10, 144
- ROS detoxification: 10, 4
- Biotin metabolism: 10, 3
- Ubiquinone synthesis: 10, 3
- Vitamin A metabolism: 10, 10
- Butanoate metabolism: 9, 18
- Sulfur metabolism: 9, 9
- C5-branched dibasic acid metabolism: 8, 5
- Carnitine shuttle (peroxisomal): 8, 7
- Beta oxidation of unsaturated fatty acids (n-7) (peroxisomal): 8, 8
- Glucocorticoid biosynthesis: 8, 6
- Thiamine metabolism: 7, 7
- Lipoic acid metabolism: 6, 3
- Riboflavin metabolism: 6, 11
- Phenylalanine metabolism: 6, 3
- Cholesterol biosynthesis 2: 4, 3
- Vitamin B12 metabolism: 4, 2
- Heme synthesis: 4, 2
- CoA synthesis: 4, 2
- Reactions with no subsystem: 3, 0
- Fatty acid desaturation (odd-chain): 2, 2
- Alkaloids biosynthesis: 2, 0
- Vitamin C metabolism: 2, 3
- Heme degradation: 2, 2
- Urea cycle: 2, 1
- Vitamin B2 metabolism: 2, 2
- Hippurate metabolism: 2, 0
- Beta oxidation of odd-chain fatty acids (peroxisomal): 1, 0
- CoA catabolism: 1, 0
- Triacylglycerol synthesis: 1, 0
- Caffeine metabolism: 1, 0

Biomass reaction biomass_components: alanine [cytosol] + arginine [cytosol] + asparagine [cytosol] + aspartate [cytosol] + cholesterol [cytosol] + cholesterol-ester pool [endoplasmic reticulum] + CL pool [cytosol] + cysteine [cytosol] + DNA [nucleus] + DNA-5-methylcytosine [nucleus] + glutamate [cytosol] + glutamine [cytosol] + glycine [cytosol] + histidine [cytosol] + isoleucine [cytosol] + leucine [cytosol] + lipid droplet [cytosol] + lysine [cytosol] + methionine [cytosol] + phenylalanine [cytosol] + phosphatidate-LD-TAG pool [cytosol] + PI pool [cytosol] + proline [cytosol] + RNA [cytosol] + serine [cytosol] + SM pool [cytosol] + threonine [cytosol] + tryptophan [cytosol] + tyrosine [cytosol] + valine [cytosol] + glycogen [cytosol] + cofactors and vitamins [cytosol] => biomass [cytosol]

Biomass reaction Generic Human Biomass Reaction: 0.505626 alanine [cytosol] + 0.35926 arginine [cytosol] + 0.279425 asparagine [cytosol] + 0.352607 aspartate [cytosol] + 20.7045 ATP [cytosol] + 0.020401 cholesterol [cytosol] + 0.011658 CL pool [cytosol] + 0.039036 CTP [cytosol] + 0.046571 cysteine [cytosol] + 0.013183 dATP [nucleus] + 0.009442 dCTP [nucleus] + 0.009898 dGTP [nucleus] + 0.013091 dTTP [nucleus] + 0.275194 glucose-6-phosphate [cytosol] + 0.385872 glutamate [cytosol] + 0.325996 glutamine [cytosol] + 0.538891 glycine [cytosol] + 0.036117 GTP [cytosol] + 20.6508 H2O [cytosol] + 0.126406 histidine [cytosol] + 0.286078 isoleucine [cytosol] + 0.545544 leucine [cytosol] + 0.592114 lysine [cytosol] + 0.153018 methionine [cytosol] + 0.154463 PC-LD pool [cytosol] + 0.055374 PE-LD pool [cytosol] + 0.259466 phenylalanine [cytosol] + 0.023315 PI pool [cytosol] + 0.412484 proline [cytosol] + 0.005829 PS-LD pool [cytosol] + 0.392525 serine [cytosol] + 0.017486 SM pool [cytosol] + 0.31269 threonine [cytosol] + 0.013306 tryptophan [cytosol] + 0.159671 tyrosine [cytosol] + 0.053446 UTP [cytosol] + 0.352607 valine [cytosol] + 0.002914 PG-CL pool [cytosol] => 20.6508 ADP [cytosol] + 20.6508 H+ [cytosol] + 20.6508 Pi [cytosol] + biomass [cytosol]